Organism: Callithrix jacchus

Ligands in cell-cell communication lists:
- CADM1: listed by ConnectomeDB2025; inferred from the human pair; PMID 22703826
- CADM3: listed by ConnectomeDB2025; inferred from the human pair; PMID 15741237
- NECTIN1: listed by ConnectomeDB2025; inferred from the human pair; PMID 11544254, 12011057
- PVR: listed by ConnectomeDB2025; inferred from the human pair; PMID 12011057

Receptor: NECTIN3